Glycine biosynthesis in Marinomonas rhizomae

Class: Amino-acid biosynthesis. Proteins placed by automatic annotation (unreviewed entries).

Sub-pathway: glycine from L-serine
Step 1 of 1: glycine hydroxymethyltransferase (EC 2.1.2.1). Genes: glyA (DFP80_103276, A0A366JET6)
  (6R)-5,10-methylene-5,6,7,8-tetrahydrofolate + glycine + H2O = (6S)-5,6,7,8-tetrahydrofolate + L-serine [RHEA:15481]
